L-tryptophan biosynthesis in Halobacillus alkaliphilus

Class: Amino-acid biosynthesis. Proteins placed by automatic annotation (unreviewed entries).

Sub-pathway: L-tryptophan from chorismate
Step 1 of 5: anthranilate synthase (EC 4.1.3.27). Genes: trpE (SAMN05216353_11727, A0A1I2N3J4)
  chorismate + L-glutamine = anthranilate + pyruvate + L-glutamate + H(+) [RHEA:21732]
Step 2 of 5: anthranilate phosphoribosyltransferase (EC 2.4.2.18). Genes: trpD (SAMN05216353_11728, A0A1I2N3E8)
  N-(5-phospho-beta-D-ribosyl)anthranilate + diphosphate = 5-phospho-alpha-D-ribose 1-diphosphate + anthranilate [RHEA:11768]
Step 3 of 5: phosphoribosylanthranilate isomerase (EC 5.3.1.24). Genes: trpF (SAMN05216353_11730, A0A1I2N3Y3)
  N-(5-phospho-beta-D-ribosyl)anthranilate = 1-(2-carboxyphenylamino)-1-deoxy-D-ribulose 5-phosphate [RHEA:21540]
Step 4 of 5: indole-3-glycerol-phosphate synthase (EC 4.1.1.48). Genes: trpC (SAMN05216353_11729, A0A1I2NAQ8)
  1-(2-carboxyphenylamino)-1-deoxy-D-ribulose 5-phosphate + H(+) = (1S,2R)-1-C-(indol-3-yl)glycerol 3-phosphate + CO2 + H2O [RHEA:23476]
Step 5 of 5: tryptophan synthase (EC 4.2.1.20). Genes: trpA (SAMN05216353_11732, A0A1I2N4Z8), trpB (SAMN05216353_11731, A0A1I2N6L5)
  (1S,2R)-1-C-(indol-3-yl)glycerol 3-phosphate + L-serine = D-glyceraldehyde 3-phosphate + L-tryptophan + H2O [RHEA:10532]
